Pyruvate fermentation in Pseudolactococcus plantarum

Class: Fermentation. Proteins placed by automatic annotation (unreviewed entries).

Sub-pathway: formate from pyruvate
Step 1 of 1: formate C-acetyltransferase (EC 2.3.1.54). Genes: RU87_GL000865 (A0A2A5S2C5)
  formate + acetyl-CoA = pyruvate + CoA [RHEA:11844]
